# Tetracycline biosynthesis - Streptomyces malaysiensis HNM0141
KEGG pathway ssoi00253
Organism: Streptomyces malaysiensis HNM0141 (Prokaryotes > Bacteria > Actinomycetota > Streptomyces)
Derived from the reference map by orthology, which does not show that the pathway is active here.
Class: Metabolism > Metabolism of terpenoids and polyketides

[Reactions]
6-Methylpretetramide => 4-Hydroxy-6-methylpretetramide. 6-Methylpretetramide + NADPH + Oxygen + H+ <=> 4-Hydroxy-6-methylpretetramide + NADP+ + H2O (R05463, EC 1.14.13.232). Catalysed by 6-methylpretetramide 4-monooxygenase: I1A49_18275.

[Other genes on the map]
I1A49_36865: flavin reductase family protein [K21297; EC 1.5.1.36]
